# Protein homeostasis > proteolysis > metallopeptidase activities > M48 families > zinc metalloprotease (STE24)

Organism: Zostera marina
Source: MapMan bin assignment (PLAZA 5.0)

Genes assigned to this bin (1):
- Zosma04g15850

Identifier: 19.4.5.5.2
Parent bin: Protein homeostasis > proteolysis > metallopeptidase activities > M48 families
